Multi-process regulation > phosphatidylinositol and inositol phosphate system > degradation > SAC phosphoinositide phosphatase activities > SAC-group-II  phosphoinositide 3-/4-phosphatase
Arabidopsis thaliana, MapMan bin assignment (PLAZA 5.0)

Identifier: 27.5.2.7.2
Parent bin: Multi-process regulation > phosphatidylinositol and inositol phosphate system > degradation > SAC phosphoinositide phosphatase activities

Genes assigned to this bin (3):
- ATSAC1B (Phosphoinositide phosphatase family protein)
- RHD4 (Phosphoinositide phosphatase family protein)
- SAC8 (SAC domain-containing protein 8)
